Heme biosynthesis in Fervidobacterium pennivorans DSM 9078

Genome GCF_000235405.2 (Thermotogota); 2 of 14 orthologous groups present.

- GlnS, Glutamyl-tRNA synthetase (COG0008; EC 6.1.1.17): FERPE_RS02300 (WP_014451071.1, 472 aa), FERPE_RS04820 (WP_014451531.1, 456 aa)
- HemN, Coproporphyrinogen III oxidase, SAM-dependent (COG0635; EC 1.3.98.3): FERPE_RS09300 (WP_014452370.1, 372 aa)
Not found in this genome: HemA (COG0373), HemL (COG0001), HemB (COG0113), HemC (COG0181), HemD (COG1587), HemE (COG0407), HemF (COG0408), FldA (COG0716), HemY (COG1232), HemJ (COG1981), HemH (COG0276), CysG2 (COG1648)
